7,8-dihydroneopterin triphosphate biosynthesis in Schumannella soli

Class: Cofactor biosynthesis. Proteins placed by automatic annotation (unreviewed entries).

Sub-pathway: 7,8-dihydroneopterin triphosphate from GTP
Step 1 of 1: GTP cyclohydrolase I (EC 3.5.4.16). Genes: folE (FJ657_16745, A0A506XXA7)
  GTP + H2O = 7,8-dihydroneopterin 3'-triphosphate + formate + H(+) [RHEA:17473]
